A KEGG organism pathway
Organism: Caulifigura coniformis (Prokaryotes > Bacteria > Planctomycetota > Caulifigura)
Projected from a reference pathway through KEGG orthologs, so not all of it need apply to this organism.
Only part of this genome's gene assignments is listed here.

Genes:
  trpE (Pan44_43950): anthranilate synthase component I [K01657; EC 4.1.3.27]
  cysA (Pan44_33670): Sulfate/thiosulfate import ATP-binding protein CysA [K01995]
  livF (Pan44_33660): High-affinity branched-chain amino acid transport ATP-binding protein LivF [K01996]
  livH_2 (Pan44_33690): High-affinity branched-chain amino acid transport system permease protein LivH [K01997]
  livH_1 (Pan44_33680): High-affinity branched-chain amino acid transport system permease protein LivH [K01998]
  livK (Pan44_33700): Leucine-specific-binding protein precursor [K01999]
  secY (Pan44_24270): preprotein translocase subunit SecY [K03076]
  ffh (Pan44_04100): signal recognition particle subunit SRP54 [K03106; EC 3.6.5.4]
  ftsY (Pan44_21530): fused signal recognition particle receptor [K03110]
  yidC (Pan44_03520): YidC/Oxa1 family membrane protein insertase [K03217]
  kdpE (Pan44_51920): two-component system, OmpR family, KDP operon response regulator KdpE [K07667]
  ribD (Pan44_06630): diaminohydroxyphosphoribosylaminopyrimidine deaminase / 5-amino-6-(5-phosphoribosylamino)uracil reductase [K11752; EC 3.5.4.26, 1.1.1.193]
  cusC (Pan44_41040): outer membrane protein, multidrug efflux system [K18139]

Name of this pathway: Quorum sensing - Caulifigura coniformis
KEGG pathway ccos02024
Class: Cellular Processes > Cellular community - prokaryotes

Quorum sensing (QS) is a regulatory system that allows bacteria to share information about cell density and adjust gene expression accordingly. All QS bacteria produce and release chemical signal molecules called autoinducers (AIs) that increase in concentration as a function of cell density. The most commonly studied AIs belong to one of the following three categories: acylated homoserine lactones, also referred to as AI-1, used by Gram-negative bacteria; peptide signals, used by Gram-positive bacteria; and AI-2, used by both Gram-negative and Gram-positive bacteria. QS can be divided into at least 4 steps: production of AIs by the bacterial cell; release of AIs, either actively or passively, into the surrounding environment; recognition of AIs by specific receptors; and leading to changes in gene regulation once they exceed a threshold concentration. The processes controlled by QS include virulence, competence, conjugation, antibiotic production, motility, sporulation, and biofilm formation.
